Pyridoxine 5'-phosphate biosynthesis in Runella defluvii

Class: Cofactor biosynthesis. Proteins placed by automatic annotation (unreviewed entries).

Sub-pathway: pyridoxine 5'-phosphate from D-erythrose 4-phosphate
Step 5 of 5: pyridoxine 5'-phosphate synthase (EC 2.6.99.2). Genes: pdxJ (FHS57_000224, A0A7W5ZF92)
  3-amino-2-oxopropyl phosphate + 1-deoxy-D-xylulose 5-phosphate = pyridoxine 5'-phosphate + phosphate + 2 H2O + H(+) [RHEA:15265]
